EMBL GEMs Mastigocladopsis repens PCC 10914: Riboflavin metabolism
Organism: Mastigocladopsis repens PCC 10914
3 reactions and 4 genes.
The model file names no subsystems; reactions are grouped by the subsystem or pathway that their identifiers have in BiGG, VMH, KEGG or MetaCyc, so a group may be only a fragment of its pathway.

1. ACP1 FMN, EC 3.1.3.2
   FMN + H2O -> Phosphate + Riboflavin  (cytosol)
   Genes: WP_017315888.1

2. GTP cyclohydrolase II
   GTP + 3 H2O -> Formate + 2 H+ + Diphosphate + 2 5 Diamino 6 hydroxy 4 5 phosphoribosylamino pyrimidine  (cytosol)
   Genes: WP_017318747.1 or WP_017319152.1

3. Diaminohydroxyphosphoribosylaminopyrimidine deaminase
   H+ + H2O + 2 5 Diamino 6 hydroxy 4 5 phosphoribosylamino pyrimidine -> 5-Amino-6-(5'-phosphoribosylamino)uracil + Ammonium  (cytosol)
   Genes: WP_017319250.1